Pathway: Amyotrophic lateral sclerosis - Rhinolophus hipposideros (lesser horseshoe bat)
KEGG pathway rhii05014
Organism: Rhinolophus hipposideros (lesser horseshoe bat) (Eukaryotes > Animals > Mammals > Chiroptera)
Genes are placed on KEGG's reference pathway by orthology. The organism may not use every step.
Only part of this genome's gene assignments is listed here.
Class: Human Diseases > Neurodegenerative disease

Interactions and regulation (reference wiring, genes placed by orthology)
* Key: -> activation, -| inhibition, => induced expression, =| repressed expression, --- binding, -+- dissociation, ..> indirect effect, -/- lost interaction, ... state change.
* APAF1 -> CASP9
* CASP9 -> CASP3/LOC308497428
* BCL2 -/- CYCS/LOC308491700/LOC308507958
* CYCS/LOC308491700/LOC308507958 -> CASP9
* TARDBP -| NDUFV1 group (NDUFV1, NDUFV2, NDUFV3, NDUFA2, NDUFA3, NDUFA8, NDUFA9, NDUFAB1, NDUFA12, NDUFA13, NDUFB2, NDUFB3, NDUFB5, NDUFB8, NDUFB10, NDUFB11, NDUFS8, LOC308492003)
* BCL2L1 -/- CYCS/LOC308491700/LOC308507958
* BAX -> CYCS/LOC308491700/LOC308507958 (indirect effect)
* BAD -> CYCS/LOC308491700/LOC308507958 (indirect effect)
* NOS2 -> Nitric oxide
* the complex of TBK1 + TANK -> SMCR8 (phosphorylation)
* MTOR -| the complex of ULK1/ULK2 + ATG13 + RB1CC1 (phosphorylation)
* the complex of C9orf72 + WDR41 + SMCR8 -> RAB8A
* RAB1A -/- C9orf72
* C9orf72 -/- the complex of ULK1/ULK2 + ATG13 + RB1CC1
* ATG2B/ATG2A --- WIPI1/WIPI2
* PPP3CA group (PPP3CA, PPP3CB, PPP3CC, PPP3R2, PPP3R1) -/- TARDBP
* TARDBP -| the complex of PSMA2 group (PSMA2, PSMA4, PSMA7, PSMA8, PSMA5, PSMA1, PSMA3, PSMB6, PSMB3, PSMB2, PSMB5, PSMB1, LOC308489769, LOC308502738, LOC308509259, LOC308494531, LOC308505123) + PSMC6 group (PSMC6, PSMC3, PSMD3, PSMD12, PSMD11, PSMD6, PSMD14, PSMD8, SEM1, LOC308498054) (indirect effect)
* the complex of ULK1/ULK2 + ATG13 -> the complex of BECN2 + PIK3R4 + NRBF2 + PIK3C3 + ATG14 (phosphorylation)
* the complex of BECN2 + PIK3R4 + NRBF2 + PIK3C3 + ATG14 -> 1-Phosphatidyl-1D-myo-inositol 3-phosphate
* 1-Phosphatidyl-1D-myo-inositol 3-phosphate -> WIPI1/WIPI2
* NCBP1 --- RNA
* ALYREF --- RNA
* NXT1/NXT2 --- RNA
* SRSF3/SRSF7 --- RNA
* HDAC6 -> TARDBP (ubiquitination)
* TARDBP -/- RNA
* FUS -/- RNA
* ATXN2/ATXN2L -/- RNA
* HNRNPA3 group (HNRNPA3, HNRNPA1, LOC308487965, LOC308490376, LOC308498840, LOC308500186, LOC308501285, LOC308501795, LOC308503054, LOC308505516, LOC308507577, LOC308510385) -/- RNA
* L-Glutamate -> GRIA2 group (GRIA2, GRIN2A, GRIN2C, GRIN2D)
* HSPA5 -| ATF6; ERN1; EIF2AK3 (phosphorylation)
* ERN1 -> XBP1; TRAF2
* TRAF2 -> MAP3K5; LOC308503141
* ATF6 => DDIT3
* EIF2AK3 -> EIF2S1
* EIF2S1 -> ATF4
* ATF4 => DDIT3
* CHCHD10 -/- TARDBP
* VAPB -| ATF6 (phosphorylation)
* TNF -> TNFRSF1A/TNFRSF1B
* TNFRSF1A/TNFRSF1B -> DAXX
* DAXX -> MAP3K5
* MAP3K5 -> MAP2K3 (phosphorylation)
* MAP2K3 -> MAPK13/MAPK14/MAPK12 (phosphorylation)
* MAPK13/MAPK14/MAPK12 phosphorylates NEFH
* NEFH -| KIF5C group (KIF5C, KIF5B, KIF5A, KLC3, KLC4, KLC1, KLC2)
* NOS1 -> Nitric oxide
* NRG2 -/- ERBB4
* GPX3 group (GPX3, GPX2, GPX8, GPX7, GPX1) -> H2O
* CAT -> H2O
* Hydroxyl radical -| NEFH
* PRPH --- NEFH

Genes
* SDHC (308487530): succinate dehydrogenase (ubiquinone) cytochrome b560 subunit [K00236]
* UQCRC2 (308493821): ubiquinol-cytochrome c reductase core subunit 2 [K00415]
* UQCRH (308501427): ubiquinol-cytochrome c reductase subunit 6 [K00416]
* UQCRQ (308491396): ubiquinol-cytochrome c reductase subunit 8 [K00418]
* UQCR10 (308492454): ubiquinol-cytochrome c reductase subunit 9 [K00419]
* GPX3 (308491626): glutathione peroxidase [K00432; EC 1.11.1.9]
* GPX2 (308498437): glutathione peroxidase [K00432; EC 1.11.1.9]
* GPX8 (308499913): glutathione peroxidase [K00432; EC 1.11.1.9]
* GPX7 (308500775): glutathione peroxidase [K00432; EC 1.11.1.9]
* GPX1 (308507512): glutathione peroxidase [K00432; EC 1.11.1.9]
* PIK3C3 (308509801): phosphatidylinositol 3-kinase [K00914; EC 2.7.1.137]
* APAF1 (308501629): apoptotic protease-activating factor [K02084]
* ATP5PB (308487113): F-type H+-transporting ATPase subunit b [K02127]
* ATP5F1A (308510039): F-type H+-transporting ATPase subunit alpha [K02132]
* ATP5F1B (308502276): F-type H+-transporting ATPase subunit beta [K02133; EC 7.1.2.2]
* ATP5F1E (308491257): F-type H+-transporting ATPase subunit epsilon [K02135]
* LOC308494196 (308494196): F-type H+-transporting ATPase subunit gamma [K02136]
* ATP5F1C (308499775): F-type H+-transporting ATPase subunit gamma [K02136]
* LOC308506046 (308506046): F-type H+-transporting ATPase subunit gamma [K02136]
* LOC308487347 (308487347): F-type H+-transporting ATPase subunit d [K02138]
* ATP5PD (308488038): F-type H+-transporting ATPase subunit d [K02138]
* LOC308494871 (308494871): F-type H+-transporting ATPase subunit d [K02138]
* BAD (308504277): Bcl-2-antagonist of cell death [K02158]
* BAX (308489750): apoptosis regulator BAX [K02159]
* BCL2 (308510019): apoptosis regulator Bcl-2 [K02161]
* CASP3 (308496667): caspase 3 [K02187; EC 3.4.22.56]
* LOC308497428 (308497428): caspase 3 [K02187; EC 3.4.22.56]
* COX4I1 (308489774): cytochrome c oxidase subunit 4 [K02263]
* COX4I2 (308490921): cytochrome c oxidase subunit 4 [K02263]
* COX5A (308498461): cytochrome c oxidase subunit 5a [K02264]
* COX6A1 (308492442): cytochrome c oxidase subunit 6a [K02266]
* COX6A2 (308493805): cytochrome c oxidase subunit 6a [K02266]
* COX6B2 (308489618): cytochrome c oxidase subunit 6b [K02267]
* COX6B1 (308489782): cytochrome c oxidase subunit 6b [K02267]
* LOC308495300 (308495300): cytochrome c oxidase subunit 6b [K02267]
* LOC308498971 (308498971): cytochrome c oxidase subunit 6b [K02267]
* LOC308492909 (308492909): cytochrome c oxidase subunit 6c [K02268]
* LOC308496936 (308496936): cytochrome c oxidase subunit 6c [K02268]
* LOC308501385 (308501385): cytochrome c oxidase subunit 6c [K02268]
* COX6C (308506839): cytochrome c oxidase subunit 6c [K02268]
* LOC308507427 (308507427): cytochrome c oxidase subunit 6c [K02268]
* LOC308507486 (308507486): cytochrome c oxidase subunit 6c [K02268]
* LOC308509489 (308509489): cytochrome c oxidase subunit 6c [K02268]
* COX7A2 (308490507): cytochrome c oxidase subunit 7a [K02270]
* COX7A1 (308490617): cytochrome c oxidase subunit 7a [K02270]
* LOC308501816 (308501816): cytochrome c oxidase subunit 7a [K02270]
* LOC308503697 (308503697): cytochrome c oxidase subunit 7a [K02270]
* COX7A2L (308505964): cytochrome c oxidase subunit 7a [K02270]
* LOC308494910 (308494910): cytochrome c oxidase subunit 7b [K02271]
* COX7B (308495361): cytochrome c oxidase subunit 7b [K02271]
* COX7B2 (308499570): cytochrome c oxidase subunit 7b [K02271]
* LOC308508311 (308508311): cytochrome c oxidase subunit 7b [K02271]
* LOC308509971 (308509971): cytochrome c oxidase subunit 7b [K02271]
* LOC308494726 (308494726): cytochrome c oxidase subunit 7c [K02272]
* LOC308496792 (308496792): cytochrome c oxidase subunit 7c [K02272]
* LOC308497633 (308497633): cytochrome c oxidase subunit 7c [K02272]
* COX7C (308499825): cytochrome c oxidase subunit 7c [K02272]
* LOC308499850 (308499850): cytochrome c oxidase subunit 8 [K02273]
* COX8A (308504281): cytochrome c oxidase subunit 8 [K02273]
* DAXX (308494011): death-associated protein 6 [K02308]
* PSMA1 (308503028): 20S proteasome subunit alpha 6 [K02725; EC 3.4.25.1]
* LOC308489769 (308489769): 20S proteasome subunit alpha 2 [K02726; EC 3.4.25.1]
* PSMA2 (308510592): 20S proteasome subunit alpha 2 [K02726; EC 3.4.25.1]
* PSMA3 (308497751): 20S proteasome subunit alpha 7 [K02727; EC 3.4.25.1]
* LOC308502738 (308502738): 20S proteasome subunit alpha 7 [K02727; EC 3.4.25.1]
* LOC308509259 (308509259): 20S proteasome subunit alpha 7 [K02727; EC 3.4.25.1]
* PSMA4 (308494129): 20S proteasome subunit alpha 3 [K02728; EC 3.4.25.1]
* PSMA5 (308487297): 20S proteasome subunit alpha 5 [K02729; EC 3.4.25.1]
* PSMA7 (308490943): 20S proteasome subunit alpha 4 [K02731; EC 3.4.25.1]
* PSMA8 (308509799): 20S proteasome subunit alpha 4 [K02731; EC 3.4.25.1]
* PSMB1 (308491862): 20S proteasome subunit beta 6 [K02732; EC 3.4.25.1]
* PSMB2 (308501428): 20S proteasome subunit beta 4 [K02734; EC 3.4.25.1]
* LOC308505123 (308505123): 20S proteasome subunit beta 4 [K02734; EC 3.4.25.1]
* PSMB3 (308488209): 20S proteasome subunit beta 3 [K02735; EC 3.4.25.1]
* PSMB5 (308497540): 20S proteasome subunit beta 5 [K02737; EC 3.4.25.1]
* PSMB6 (308488697): 20S proteasome subunit beta 1 [K02738; EC 3.4.25.1]
* LOC308494531 (308494531): 20S proteasome subunit beta 1 [K02738; EC 3.4.25.1]
* PSMD14 (308498993): 26S proteasome regulatory subunit N11 [K03030]
* PSMD8 (308490245): 26S proteasome regulatory subunit N12 [K03031]
* PSMD3 (308488778): 26S proteasome regulatory subunit N3 [K03033]
* PSMD12 (308489052): 26S proteasome regulatory subunit N5 [K03035]
* PSMD11 (308488422): 26S proteasome regulatory subunit N6 [K03036]
* PSMD6 (308507665): 26S proteasome regulatory subunit N7 [K03037]
* LOC308498054 (308498054): 26S proteasome regulatory subunit T4 [K03064]
* PSMC6 (308498307): 26S proteasome regulatory subunit T4 [K03064]
* PSMC3 (308504051): 26S proteasome regulatory subunit T5 [K03065]
* TNF (308492144): tumor necrosis factor superfamily, member 2 [K03156]
* TNFRSF1A (308502222): tumor necrosis factor receptor superfamily member 1A [K03158]
* TRAF2 (308504960): TNF receptor-associated factor 2 [K03173; EC 2.3.2.27]
* EIF2S1 (308498198): translation initiation factor 2 subunit 1 [K03237]
* CAT (308504386): catalase [K03781; EC 1.11.1.6]
* NDUFS8 (308503144): NADH dehydrogenase (ubiquinone) Fe-S protein 8 [K03941; EC 7.1.1.2]
* NDUFV1 (308503997): NADH dehydrogenase (ubiquinone) flavoprotein 1 [K03942; EC 7.1.1.2]
* NDUFV2 (308510095): NADH dehydrogenase (ubiquinone) flavoprotein 2 [K03943; EC 7.1.1.2]
* NDUFV3 (308509934): NADH dehydrogenase (ubiquinone) flavoprotein 3 [K03944]
* NDUFA2 (308491698): NADH dehydrogenase (ubiquinone) 1 alpha subcomplex subunit 2 [K03946]
* NDUFA3 (308489475): NADH dehydrogenase (ubiquinone) 1 alpha subcomplex subunit 3 [K03947]
* NDUFA8 (308505206): NADH dehydrogenase (ubiquinone) 1 alpha subcomplex subunit 8 [K03952]
* NDUFA9 (308502102): NADH dehydrogenase (ubiquinone) 1 alpha subcomplex subunit 9 [K03953]
* NDUFAB1 (308493697): NADH dehydrogenase (ubiquinone) 1 alpha/beta subcomplex 1, acyl-carrier protein [K03955]
* NDUFB2 (308493017): NADH dehydrogenase (ubiquinone) 1 beta subcomplex subunit 2 [K03958]
* NDUFB3 (308499077): NADH dehydrogenase (ubiquinone) 1 beta subcomplex subunit 3 [K03959]
* NDUFB5 (308487027): NADH dehydrogenase (ubiquinone) 1 beta subcomplex subunit 5 [K03961]
* NDUFB8 (308508148): NADH dehydrogenase (ubiquinone) 1 beta subcomplex subunit 8 [K03964]
* NDUFB10 (308493884): NADH dehydrogenase (ubiquinone) 1 beta subcomplex subunit 10 [K03966]
* PPP3CA (308496719): serine/threonine-protein phosphatase 2B catalytic subunit [K04348; EC 3.1.3.16]
* PPP3CB (308508435): serine/threonine-protein phosphatase 2B catalytic subunit [K04348; EC 3.1.3.16]
* PPP3CC (308508711): serine/threonine-protein phosphatase 2B catalytic subunit [K04348; EC 3.1.3.16]
* ATF4 (308501708): cyclic AMP-dependent transcription factor ATF-4 [K04374]
* CASP9 (308501295): caspase 9 [K04399; EC 3.4.22.62]
* MAP3K5 (308496072): mitogen-activated protein kinase kinase kinase 5 [K04426; EC 2.7.11.25]
* MAP2K3 (308488160): mitogen-activated protein kinase kinase 3 [K04432; EC 2.7.12.2]
* MAPK13 (308495952): p38 MAP kinase [K04441; EC 2.7.11.24]
* MAPK14 (308495953): p38 MAP kinase [K04441; EC 2.7.11.24]
* MAPK12 (308501737): p38 MAP kinase [K04441; EC 2.7.11.24]
* TP53 (308489091): tumor protein p53 [K04451]
* DDIT3 (308502442): DNA damage-inducible transcript 3 [K04452]
* UBQLN4 (308487011): ubiquilin [K04523]
* UBQLN2 (308494936): ubiquilin [K04523]
* UBQLN3 (308503787): ubiquilin [K04523]
* UBQLN1 (308505230): ubiquilin [K04523]
* BCL2L1 (308490939): Bcl-2-like 1 (apoptosis regulator Bcl-X) [K04570]
* NEFH (308492449): neurofilament heavy polypeptide [K04574]
* BID (308501790): BH3 interacting domain death agonist [K04726]
* LOC308503141 (308503141): caspase 12 [K04741; EC 3.4.22.-]
* ERBB4 (308499395): receptor tyrosine-protein kinase erbB-4 [K05085; EC 2.7.10.1]
* TNFRSF1B (308501378): tumor necrosis factor receptor superfamily member 1B [K05141]
* GRIA2 (308509596): glutamate receptor 2 [K05198]
* GRIN2A (308493760): glutamate receptor ionotropic, NMDA 2A [K05209]
* GRIN2C (308488796): glutamate receptor ionotropic, NMDA 2C [K05211]
* GRIN2D (308490482): glutamate receptor ionotropic, NMDA 2D [K05212]
* TBK1 (308502617): TANK-binding kinase 1 [K05410; EC 2.7.11.10]
* NRG2 (308491689): neuregulin 2 [K05456]
* PINK1 (308501362): PTEN induced putative kinase 1 [K05688; EC 2.7.11.1]
* PFN2 (308487816): profilin [K05759]
* PFN1 (308489322): profilin [K05759]
* PFN3 (308491792): profilin [K05759]
* LOC308495068 (308495068): profilin [K05759]
* PFN4 (308506242): profilin [K05759]
* LOC308503484 (308503484): voltage-dependent anion channel protein 1 [K05862]
* PPP3R2 (308504998): serine/threonine-protein phosphatase 2B regulatory subunit [K06268]
* PPP3R1 (308506317): serine/threonine-protein phosphatase 2B regulatory subunit [K06268]
* MTOR (308501156): serine/threonine-protein kinase mTOR [K07203; EC 2.7.11.1]
* TUBB3 (308490525): tubulin beta [K07375]
* TUBB1 (308491255): tubulin beta [K07375]
* TUBB (308495763): tubulin beta [K07375]
* LOC308500507 (308500507): tubulin beta [K07375]
* LOC308500823 (308500823): tubulin beta [K07375]
* TUBB4B (308505246): tubulin beta [K07375]
* TUBB4A (308508800): tubulin beta [K07375]
* TUBB6 (308509760): tubulin beta [K07375]
* PRPH (308501569): peripherin [K07607]
* RAB1A (308505512): Ras-related protein Rab-1A [K07874]
* RAB5A (308507805): Ras-related protein Rab-5A [K07887]
* RAB8A (308508900): Ras-related protein Rab-8A [K07901]
* ULK2 (308489162): serine/threonine-protein kinase ULK2 [K08269; EC 2.7.11.1]
* ATG13 (308503081): autophagy-related protein 13 [K08331]
* PIK3R4 (308507113): phosphoinositide-3-kinase, regulatory subunit 4 [K08333; EC 2.7.11.1]
* BECN2 (308493320): beclin [K08334]
* LOC308491700 (308491700): cytochrome c [K08738]
* LOC308507958 (308507958): cytochrome c [K08738]
* CYCS (308510607): cytochrome c [K08738]
* ERN1 (308488567): serine/threonine-protein kinase/endoribonuclease IRE1 [K08852; EC 2.7.11.1, 3.1.26.-]
* EIF2AK3 (308506334): eukaryotic translation initiation factor 2-alpha kinase 3 [K08860; EC 2.7.11.1]
* XBP1 (308492122): X box-binding protein 1 [K09027]
* ATF6 (308487529): cyclic AMP-dependent transcription factor ATF-6 alpha [K09054]
* HSPA5 (308505425): endoplasmic reticulum chaperone BiP [K09490; EC 5.6.1.10]
* KIF5C (308499250): kinesin family member 5 (plus-end-directed kinesin ATPase) [K10396; EC 5.6.1.3]
* KIF5B (308501335): kinesin family member 5 (plus-end-directed kinesin ATPase) [K10396; EC 5.6.1.3]
* KIF5A (308502440): kinesin family member 5 (plus-end-directed kinesin ATPase) [K10396; EC 5.6.1.3]
* KLC3 (308489395): kinesin light chain [K10407]
* KLC4 (308492384): kinesin light chain [K10407]
* KLC1 (308498418): kinesin light chain [K10407]
* KLC2 (308503299): kinesin light chain [K10407]
* DNAH17 (308488095): dynein axonemal heavy chain [K10408]
* DNAH9 (308488172): dynein axonemal heavy chain [K10408]
* DNAH2 (308489110): dynein axonemal heavy chain [K10408]
* DNAH10 (308492297): dynein axonemal heavy chain [K10408]
* DNAH14 (308493239): dynein axonemal heavy chain [K10408]
* DNAH3 (308493524): dynein axonemal heavy chain [K10408]
* DNAH8 (308494569): dynein axonemal heavy chain [K10408]
* DNAH7 (308498500): dynein axonemal heavy chain [K10408]
* DNAH5 (308500069): dynein axonemal heavy chain [K10408]
* DNAH6 (308506362): dynein axonemal heavy chain [K10408]
* DNAH12 (308507537): dynein axonemal heavy chain [K10408]
* DNAH1 (308507714): dynein axonemal heavy chain [K10408]
* DNAH11 (308510388): dynein axonemal heavy chain [K10408]
* DNAL1 (308498104): dynein axonemal light chain 1 [K10411]
* DCTN3 (308505149): dynactin 3 [K10425]
* DCTN4 (308491909): dynactin 4 [K10426]
* DCTN5 (308493819): dynactin 5 [K10427]
* LOC308491091 (308491091): dynactin 6 [K10428]
* DCTN6 (308496796): dynactin 6 [K10428]
* VAPB (308490795): vesicle-associated membrane protein-associated protein B [K10707]
* SEM1 (308510639): 26 proteasome complex subunit DSS1 [K10881]
* NDUFB11 (308494244): NADH dehydrogenase (ubiquinone) 1 beta subcomplex subunit 11 [K11351]
* NDUFA12 (308502868): NADH dehydrogenase (ubiquinone) 1 alpha subcomplex subunit 12 [K11352]
* LOC308492003 (308492003): NADH dehydrogenase (ubiquinone) 1 alpha subcomplex subunit 13 [K11353]
* NDUFA13 (308508736): NADH dehydrogenase (ubiquinone) 1 alpha subcomplex subunit 13 [K11353]
* HDAC6 (308494562): histone deacetylase 6 [K11407; EC 3.5.1.98]
* TANK (308498765): TRAF family member-associated NF-kappa-B activator [K12650]
* LOC308487965 (308487965): heterogeneous nuclear ribonucleoprotein A1/A3 [K12741]
* LOC308490376 (308490376): heterogeneous nuclear ribonucleoprotein A1/A3 [K12741]
* HNRNPA3 (308498630): heterogeneous nuclear ribonucleoprotein A1/A3 [K12741]
* LOC308498840 (308498840): heterogeneous nuclear ribonucleoprotein A1/A3 [K12741]
* LOC308500186 (308500186): heterogeneous nuclear ribonucleoprotein A1/A3 [K12741]
* LOC308501285 (308501285): heterogeneous nuclear ribonucleoprotein A1/A3 [K12741]
* LOC308501795 (308501795): heterogeneous nuclear ribonucleoprotein A1/A3 [K12741]
* HNRNPA1 (308502838): heterogeneous nuclear ribonucleoprotein A1/A3 [K12741]
* LOC308503054 (308503054): heterogeneous nuclear ribonucleoprotein A1/A3 [K12741]
* LOC308505516 (308505516): heterogeneous nuclear ribonucleoprotein A1/A3 [K12741]
* LOC308507577 (308507577): heterogeneous nuclear ribonucleoprotein A1/A3 [K12741]
* LOC308510385 (308510385): heterogeneous nuclear ribonucleoprotein A1/A3 [K12741]
* ALYREF (308489224): THO complex subunit 4 [K12881]
* NCBP1 (308504945): nuclear cap-binding protein subunit 1 [K12882]
* SRSF3 (308496104): serine/arginine-rich splicing factor 3 [K12892]
* SRSF7 (308506123): serine/arginine-rich splicing factor 7 [K12896]
* FUS (308493746): RNA-binding protein FUS [K13098]
* MATR3 (308491865): matrin 3 [K13213]
* NOS1 (308492266): nitric-oxide synthase, brain [K13240; EC 1.14.13.39]
* NOS2 (308488308): nitric-oxide synthase, inducible [K13241; EC 1.14.13.39]
* VCP (308505471): transitional endoplasmic reticulum ATPase [K13525]
* SEC13 (308507441): protein transport protein SEC13 [K14004]
* NXT1 (308491010): NTF2-related export protein 1/2 [K14285]
* NXT2 (308494711): NTF2-related export protein 1/2 [K14285]
* NUP50 (308501592): nuclear pore complex protein Nup50 [K14295]
* NUP153 (308501289): nuclear pore complex protein Nup153 [K14296]
* SEH1L (308509913): nucleoporin SEH1 [K14299]
* NUP133 (308493275): nuclear pore complex protein Nup133 [K14300]
* NUP107 (308502768): nuclear pore complex protein Nup107 [K14301]
* NUP160 (308503696): nuclear pore complex protein Nup160 [K14303]
* NUP62 (308490624): nuclear pore complex protein Nup62 [K14306]
* NUP58 (308496949): nucleoporin p58/p45 [K14307]
* NUP93 (308489422): nuclear pore complex protein Nup93 [K14309]
* NUP188 (308504509): nuclear pore complex protein Nup188 [K14311]
* NUP155 (308500239): nuclear pore complex protein Nup155 [K14312]
* NUP210L (308487085): nuclear pore complex protein Nup210 [K14314]
* NUP210 (308488151): nuclear pore complex protein Nup210 [K14314]
* NDC1 (308500564): nucleoporin NDC1 [K14315]
* POM121 (308499603): nuclear pore complex protein Nup121 [K14316]
* ACTR1B (308506067): centractin [K16575]
* ACTR1A (308507835): centractin [K16575]
* ANG (308498449): angiogenin [K16631; EC 3.1.27.-]
* ANXA11 (308507888): annexin A7/11 [K17095]
* ANXA7 (308508129): annexin A7/11 [K17095]
* RB1CC1 (308506937): RB1-inducible coiled-coil protein 1 [K17589]
* ATG14 (308498355): beclin 1-associated autophagy-related key regulator [K17889]
* ATG2B (308497667): autophagy-related protein 2 [K17906]
* ATG2A (308503049): autophagy-related protein 2 [K17906]
* WIPI1 (308488152): autophagy-related protein 18 [K17908]
* WIPI2 (308491349): autophagy-related protein 18 [K17908]
* GLE1 (308504757): nucleoporin GLE1 [K18723]
* MCU (308508118): calcium uniporter protein, mitochondrial [K20858]
* NRBF2 (308508251): nuclear receptor-binding factor 2 [K21246]
* ULK1 (308492296): serine/threonine-protein kinase ULK1 [K21357; EC 2.7.11.1]
* CHCHD10 (308492494): coiled-coil-helix-coiled-coil-helix domain-containing protein 10 [K22759]
* FIG4 (308492213): phosphatidylinositol 3,5-bisphosphate 5-phosphatase [K22913; EC 3.1.3.-]
* TARDBP (308500833): TAR DNA-binding protein 43 [K23600]
* C9orf72 (308504497): guanine nucleotide exchange protein C9orf72 [K23609]
* WDR41 (308499576): WD repeat-containing protein 41 [K23610]
* SMCR8 (308488097): guanine nucleotide exchange protein SMCR8 [K23611]
* ATXN2 (308492057): ataxin-2 [K23625]
* ATXN2L (308493847): ataxin-2 [K23625]
